Lipid metabolism > sphingolipid biosynthesis > glycosylinositol phosphorylceramide (GIPC) biosynthesis > GIPC N-acetylglucosamine transferase (GINT1)
Capsicum annuum, MapMan bin assignment (PLAZA 5.0)

Identifier: 5.4.14.4
Parent bin: Lipid metabolism > sphingolipid biosynthesis > glycosylinositol phosphorylceramide (GIPC) biosynthesis

Genes assigned to this bin (2):
- CAN.G135.48
- CAN.G1891.11
